One subsystem of EMBL GEMs Rhodococcus rhodnii NBRC 100604, a genome-scale metabolic model of Rhodococcus rhodnii NBRC 100604: 20 reactions and 25 genes.
The model file names no subsystems; reactions are grouped by the subsystem or pathway that their identifiers have in BiGG, VMH, KEGG or MetaCyc, so a group may be only a fragment of its pathway.

reaction | equation | compartment | EC | gene rule | PMID
3-deoxy-D-arabino-heptulosonate 7-phosphate synthetase | D-Erythrose 4-phosphate + H2O + Phosphoenolpyruvate => 2-Dehydro-3-deoxy-D-arabino-heptonate 7-phosphate + Phosphate | cytosol | 2.5.1.54 | WP_010836559.1 or WP_010836852.1 | -
3-dehydroquinate synthase | 2-Dehydro-3-deoxy-D-arabino-heptonate 7-phosphate => 3-Dehydroquinate + Phosphate | cytosol | 4.2.3.4 | WP_040773844.1 | -
3-dehydroquinate dehydratase, irreversible | 3-Dehydroquinate => 3-Dehydroshikimate + H2O | cytosol | 4.2.1.10 | WP_040773137.1 or WP_051111160.1 | -
Shikimate dehydrogenase | 3-Dehydroshikimate + H+ + NADPH <=> NADP+ + Shikimate | cytosol | 1.1.1.282 | WP_010838868.1 or WP_010839810.1 | -
Shikimate kinase | ATP + Shikimate => ADP + H+ + Shikimate 5-phosphate | cytosol | 2.7.1.71 | WP_010838871.1 | -
3-phosphoshikimate 1-carboxyvinyltransferase | Phosphoenolpyruvate + Shikimate 5-phosphate <=> 5-O-(1-Carboxyvinyl)-3-phosphoshikimate + Phosphate | cytosol | 2.5.1.19 | WP_010839188.1 | -
Chorismate synthase | 5-O-(1-Carboxyvinyl)-3-phosphoshikimate => Chorismate + Phosphate | cytosol | 4.2.3.5 | WP_040773841.1 | -
Anthranilate synthase | Chorismate + L-Glutamine => Anthranilate + L-Glutamate + H+ + Pyruvate | cytosol | 4.1.3.27 | WP_010836186.1 | -
Anthranilate phosphoribosyltransferase | Anthranilate + 5-Phospho-alpha-D-ribose 1-diphosphate => Diphosphate + N-(5-Phospho-D-ribosyl)anthranilate | cytosol | 2.4.2.18 | WP_010836575.1 | -
Phosphoribosylanthranilate isomerase (irreversible) | N-(5-Phospho-D-ribosyl)anthranilate => 1-(2-Carboxyphenylamino)-1-deoxy-D-ribulose 5-phosphate | cytosol | 5.3.1.24 | WP_010836192.1 or WP_010838369.1 | -
Indole-3-glycerol-phosphate synthase | 1-(2-Carboxyphenylamino)-1-deoxy-D-ribulose 5-phosphate + H+ => C'-(3-Indolyl)-glycerol 3-phosphate + CO2 + H2O | cytosol | 4.1.1.48 | WP_010836184.1 or WP_010838369.1 | -
Tryptophan synthase (indoleglycerol phosphate) | C'-(3-Indolyl)-glycerol 3-phosphate + L-Serine => Glyceraldehyde 3-phosphate + H2O + L-Tryptophan | cytosol | 4.2.1.20 | WP_010836182.1 and WP_051110976.1 | -
Tryptophan synthase (indoleglycerol phosphate) | C'-(3-Indolyl)-glycerol 3-phosphate => Glyceraldehyde 3-phosphate + Indole | cytosol | 4.2.1.20 | WP_010836182.1 and WP_051110976.1 | -
Tryptophan synthase (indole) | Indole + L-Serine => H2O + L-Tryptophan | cytosol | 4.2.1.20 | WP_010836182.1 and WP_051110976.1 | -
Phenylalanine transaminase | 2-Oxoglutarate + L-Phenylalanine <=> L-Glutamate + Phenylpyruvate | cytosol | 2.6.1.9 | WP_010838544.1 or WP_010839260.1 or WP_040772713.1 or WP_081634218.1 | -
Tyrosine transaminase | 2-Oxoglutarate + L-Tyrosine <=> 3-(4-Hydroxyphenyl)pyruvate + L-Glutamate | cytosol | 2.6.1.1, 2.6.1.5, 2.6.1.57 | WP_010838544.1 or WP_040772713.1 or WP_081634218.1 | -
Chorismate mutase | Chorismate => Prephenate | cytosol | 5.4.99.5 | WP_081634163.1 | -
Prephenate dehydrogenase | NAD+ + Prephenate => 3-(4-Hydroxyphenyl)pyruvate + CO2 + NADH | cytosol | 1.3.1.12 | WP_081634163.1 or WP_081634261.1 | -
Prephenate dehydratase | H+ + Prephenate => CO2 + H2O + Phenylpyruvate | cytosol | 4.2.1.91 | WP_010838458.1 | -
Indole 3 pyruvate decarboxylase | H+ + Indolepyruvate <=> CO2 + Indole 3 acetaldehyde | cytosol | 4.1.1.74 | WP_010839993.1 | -

Subsystem: Tyrosine, Tryptophan, and Phenylalanine Metabolism